# One carbon pool by folate - Candidatus Blochmanniella pennsylvanica
KEGG pathway bpn00670
Organism: Candidatus Blochmanniella pennsylvanica (Prokaryotes > Bacteria > Enterobacteria > Blochmanniella)
Projected from a reference pathway through KEGG orthologs, so not all of it need apply to this organism.
Class: Metabolism > Metabolism of cofactors and vitamins

C1-unit interconversion, prokaryotes (module M00140, partly present)
1) Tetrahydrofolate <=> 5,10-Methylenetetrahydrofolate. 5,10-Methylenetetrahydrofolate + Glycine + H2O <=> Tetrahydrofolate + L-Serine (R00945, EC 2.1.2.1). Catalysed by glycine hydroxymethyltransferase: glyA (BPEN_556).
2) 5,10-Methylenetetrahydrofolate <=> 5,10-Methenyltetrahydrofolate. 5,10-Methylenetetrahydrofolate + NADP+ <=> 5,10-Methenyltetrahydrofolate + NADPH (R01220, EC 1.5.1.5). Catalysed by methylenetetrahydrofolate dehydrogenase (NADP+) / methenyltetrahydrofolate cyclohydrolase: folD (BPEN_313).
3) 5,10-Methenyltetrahydrofolate <=> 10-Formyltetrahydrofolate. 5,10-Methenyltetrahydrofolate + H2O <=> 10-Formyltetrahydrofolate + H+ (R01655, EC 3.5.4.9). Catalysed by methylenetetrahydrofolate dehydrogenase (NADP+) / methenyltetrahydrofolate cyclohydrolase: folD.
4) 10-Formyltetrahydrofolate <=> Tetrahydrofolate. Reaction R00943. No gene is listed for this step.

Further reactions
L-Methionine => S-Adenosyl-L-methionine. Orthophosphate + Diphosphate + S-Adenosyl-L-methionine <=> ATP + L-Methionine + H2O (R00177, EC 2.5.1.6). Catalysed by S-adenosylmethionine synthetase: metK (BPEN_259).
Dihydrofolate <=> Tetrahydrofolate. Tetrahydrofolate + NAD+ <=> Dihydrofolate + NADH + H+ (R00936, EC 1.5.1.3). Catalysed by dihydrofolate reductase: folA (BPEN_128).
Dihydrofolate <=> Tetrahydrofolate. Tetrahydrofolate + NADP+ <=> Dihydrofolate + NADPH + H+ (R00939, EC 1.5.1.3). Catalysed by dihydrofolate reductase: folA.
5,10-Methylenetetrahydrofolate => 5-Methyltetrahydrofolate. 5-Methyltetrahydrofolate + NAD+ <=> 5,10-Methylenetetrahydrofolate + NADH + H+ (R07168, EC 1.5.1.54). Catalysed by methylenetetrahydrofolate reductase (NADH): metF (BPEN_619).
Folinic acid => 5,10-Methenyltetrahydrofolate. ATP + Folinic acid + H+ <=> ADP + Orthophosphate + 5,10-Methenyltetrahydrofolate (R02301, EC 6.3.3.2). Catalysed by 5-formyltetrahydrofolate cyclo-ligase: ygfA (BPEN_264).
10-Formyltetrahydrofolate <=> Tetrahydrofolate. 10-Formyltetrahydrofolate + 1-(5'-Phosphoribosyl)-5-amino-4-imidazolecarboxamide <=> Tetrahydrofolate + 1-(5'-Phosphoribosyl)-5-formamido-4-imidazolecarboxamide (R04560, EC 2.1.2.3). Catalysed by phosphoribosylaminoimidazolecarboxamide formyltransferase / IMP cyclohydrolase: purH (BPEN_575).
Folate => Tetrahydrofolate. Tetrahydrofolate + 2 NAD+ <=> Folate + 2 NADH + 2 H+ (R00937, EC 1.5.1.3). Catalysed by dihydrofolate reductase: folA.
Folate => Tetrahydrofolate. Tetrahydrofolate + 2 NADP+ <=> Folate + 2 NADPH + 2 H+ (R00940, EC 1.5.1.3). Catalysed by dihydrofolate reductase: folA.
Folate <=> Dihydrofolate. Dihydrofolate + NAD+ <=> Folate + NADH + H+ (R02235, EC 1.5.1.3). Catalysed by dihydrofolate reductase: folA.
Folate <=> Dihydrofolate. Dihydrofolate + NADP+ <=> Folate + NADPH + H+ (R02236, EC 1.5.1.3). Catalysed by dihydrofolate reductase: folA.

Other genes on the map
lpdA (BPEN_156): dihydrolipoamide dehydrogenase, FAD/NAD(P)-binding, E3 component of the 2-oxoglutarate dehydrogenase and the pyruvate dehydrogenase complexes [K00382; EC 1.8.1.4]

Compounds on the reference map, across all species
ATP; S-Adenosyl-L-methionine; S-Adenosyl-L-homocysteine; Glycine; L-Serine; L-Methionine; L-Cysteine; Tetrahydrofolate; Choline; 5,10-Methylenetetrahydrofolate; L-Homocysteine; Adenosine; Sarcosine; 10-Formyltetrahydrofolate; dTMP; dUMP; Dihydrofolate; 5-Methyltetrahydrofolate; 5,10-Methenyltetrahydrofolate; Folate; Betaine aldehyde; 5-Formiminotetrahydrofolate; Betaine; N,N-Dimethylglycine; L-Cystathionine; Folinic acid

Related pathways
Glycine, serine and threonine metabolism; Cysteine and methionine metabolism; Folate biosynthesis
